# Polyamine metabolism > polyamine conjugation

Organism: Zostera marina
Source: MapMan bin assignment (PLAZA 5.0)

Polyamine metabolism > polyamine conjugation > polyamine N-acetyltransferase (NATA) (1):
- Zosma01g07900

Identifier: 8.4
Parent bin: Polyamine metabolism
Child terms with annotated genes: Polyamine metabolism > polyamine conjugation > polyamine N-acetyltransferase (NATA) (1)
